Ligand: PDGFC
Organism: Sus scrofa

Receptors in cell-cell communication lists:
- PDGFRA: listed by ConnectomeDB2025; inferred from the human pair; PMID 10806482, 11297552
- PDGFRB: listed by ConnectomeDB2025; inferred from the human pair; PMID 19795151